Ubiquitin mediated proteolysis - Panthera leo (lion)
KEGG pathway plez04120
Organism: Panthera leo (lion) (Eukaryotes > Animals > Mammals > Carnivora)
Projected from a reference pathway through KEGG orthologs, so not all of it need apply to this organism.
Class: Genetic Information Processing > Folding, sorting and degradation

[Genes]
- UBE2R2 (122204951): ubiquitin-conjugating enzyme E2 R [K02207; EC 2.3.2.23]
- CDC34 (122213648): ubiquitin-conjugating enzyme E2 R [K02207; EC 2.3.2.23]
- UBA52 (122214200): ubiquitin-large subunit ribosomal protein L40e [K02927]
- RPS27A (122216063): ubiquitin-small subunit ribosomal protein S27Ae [K02977]
- 122210646: S-phase kinase-associated protein 1 [K03094]
- SKP1 (122217711): S-phase kinase-associated protein 1 [K03094]
- TRAF6 (122200161): TNF receptor-associated factor 6 [K03175; EC 2.3.2.27]
- CUL1 (122212954): cullin 1 [K03347]
- ANAPC1 (122216342): anaphase-promoting complex subunit 1 [K03348]
- ANAPC2 (122204712): anaphase-promoting complex subunit 2 [K03349]
- CDC27 (122207372): anaphase-promoting complex subunit 3 [K03350]
- ANAPC4 (122218559): anaphase-promoting complex subunit 4 [K03351]
- ANAPC5 (122203823): anaphase-promoting complex subunit 5 [K03352]
- CDC16 (122215529): anaphase-promoting complex subunit 6 [K03353]
- ANAPC7 (122203753): anaphase-promoting complex subunit 7 [K03354]
- CDC23 (122218159): anaphase-promoting complex subunit 8 [K03355]
- ANAPC10 (122217823): anaphase-promoting complex subunit 10 [K03357]
- ANAPC11 (122206378): anaphase-promoting complex subunit 11 [K03358]
- CDC26 (122205081): anaphase-promoting complex subunit 12 [K03359]
- BTRC (122201698): F-box and WD-40 domain protein 1/11 [K03362]
- FBXW11 (122224637): F-box and WD-40 domain protein 1/11 [K03362]
- CDC20 (122226833): cell division cycle 20, cofactor of APC complex [K03363]
- FZR1 (122213756): cell division cycle 20-like protein 1, cofactor of APC complex [K03364]
- RBX1 (122225167): E3 ubiquitin-protein ligase RBX1 [K03868; EC 2.3.2.32]
- CUL3 (122226711): cullin 3 [K03869]
- CUL2 (122224042): cullin 2 [K03870]
- VHL (122203712): von Hippel-Lindau disease tumor supressor [K03871]
- 122201107: elongin-B [K03873]
- ELOB (122210341): elongin-B [K03873]
- SKP2 (122227462): F-box and leucine-rich repeat protein 1 (S-phase kinase-associated protein 2) [K03875]
- MAP3K1 (122220116): mitogen-activated protein kinase kinase kinase 1 [K04416; EC 2.7.11.25]
- SIAH1 (122208339): E3 ubiquitin-protein ligase SIAH1 [K04506; EC 2.3.2.27]
- 122214395: ubiquitin-conjugating enzyme E2 L3 [K04552; EC 2.3.2.23]
- UBE2L6 (122200686): ubiquitin/ISG15-conjugating enzyme E2 L6 [K04553; EC 2.3.2.23]
- UBE2J2 (122227035): ubiquitin-conjugating enzyme E2 J2 [K04554; EC 2.3.2.23]
- UBE2G2 (122229514): ubiquitin-conjugating enzyme E2 G2 [K04555; EC 2.3.2.23]
- PRKN (122220575): parkin [K04556; EC 2.3.2.31]
- UBE2K (122218302): ubiquitin-conjugating enzyme (huntingtin interacting protein 2) [K04649; EC 2.3.2.23]
- SMURF2 (122207259): E3 ubiquitin ligase SMURF1/2 [K04678; EC 2.3.2.26]
- SMURF1 (122209324): E3 ubiquitin ligase SMURF1/2 [K04678; EC 2.3.2.26]
- SOCS1 (122209833): suppressor of cytokine signaling 1 [K04694]
- SOCS3 (122206584): suppressor of cytokine signaling 3 [K04696]
- PIAS1 (122221875): (RefSeq) E3 SUMO-protein ligase PIAS1 isoform X1 [K04706; EC 2.3.2.-]
- CBL (122200383): E3 ubiquitin-protein ligase CBL [K04707; EC 2.3.2.27]
- WWP2 (122208600): NEDD4-like E3 ubiquitin-protein ligase WWP2 [K05630; EC 2.3.2.26]
- ITCH (122215640): E3 ubiquitin-protein ligase Itchy [K05632; EC 2.3.2.26]
- WWP1 (122210451): NEDD4-like E3 ubiquitin-protein ligase WWP1 [K05633; EC 2.3.2.26]
- MDM2 (122224813): E3 ubiquitin-protein ligase Mdm2 [K06643; EC 2.3.2.27]
- UBE2C (122214890): ubiquitin-conjugating enzyme E2 C [K06688; EC 2.3.2.23]
- UBE2D1 (122202088): ubiquitin-conjugating enzyme E2 D [K06689; EC 2.3.2.23]
- UBE2D3 (122217998): ubiquitin-conjugating enzyme E2 D [K06689; EC 2.3.2.23]
- UBE2D2 (122218530): ubiquitin-conjugating enzyme E2 D [K06689; EC 2.3.2.23]
- RHOBTB1 (122202016): Rho-related BTB domain-containing protein 1/2 [K07868]
- RHOBTB2 (122217520): Rho-related BTB domain-containing protein 1/2 [K07868]
- UBC (122203289): ubiquitin B/C [K08770]
- UBB (122206429): ubiquitin B/C [K08770]
- STUB1 (122209531): STIP1 homology and U-box containing protein 1 [K09561; EC 2.3.2.27]
- PML (122221810): E3 SUMO-protein ligase PML [K10054; EC 2.3.2.-]
- FBXO2 (122227276): F-box protein 2 [K10099]
- DDB2 (122199249): DNA damage-binding protein 2 [K10140]
- COP1 (122212470): E3 ubiquitin-protein ligase RFWD2 [K10143; EC 2.3.2.27]
- RCHY1 (122218144): RING finger and CHY zinc finger domain-containing protein 1 [K10144; EC 2.3.2.27]
- FBXW7 (122217789): F-box and WD-40 domain protein 7 [K10260]
- FBXW8 (122203028): F-box and WD-40 domain protein 8 [K10264]
- KLHL9 (122204998): kelch-like protein 9/13 [K10447]
- KEAP1 (122213957): kelch-like protein 19 [K10456]
- ERCC8 (122220342): DNA excision repair protein ERCC-8 [K10570]
- DET1 (122221627): de-etiolated-1 [K10571]
- UBE2B (122217840): ubiquitin-conjugating enzyme E2 B [K10574; EC 2.3.2.23]
- UBE2G1 (122207163): ubiquitin-conjugating enzyme E2 G1 [K10575; EC 2.3.2.23]
- UBE2H (122211292): ubiquitin-conjugating enzyme E2 H [K10576; EC 2.3.2.23]
- UBE2I (122209711): ubiquitin-conjugating enzyme E2 I [K10577]
- UBE2J1 (122220170): ubiquitin-conjugating enzyme E2 J1 [K10578; EC 2.3.2.23]
- UBE2M (122209052): ubiquitin-conjugating enzyme E2 M [K10579; EC 2.3.2.34]
- UBE2N (122224925): ubiquitin-conjugating enzyme E2 N [K10580; EC 2.3.2.23]
- UBE2O (122205909): ubiquitin-conjugating enzyme E2 O [K10581; EC 2.3.2.24]
- UBE2QL1 (122202146): ubiquitin-conjugating enzyme E2 Q [K10582; EC 2.3.2.23]
- UBE2Q1 (122211966): ubiquitin-conjugating enzyme E2 Q [K10582; EC 2.3.2.23]
- UBE2Q2 (122221746): ubiquitin-conjugating enzyme E2 Q [K10582; EC 2.3.2.23]
- UBE2S (122208360): ubiquitin-conjugating enzyme E2 S [K10583; EC 2.3.2.23]
- UBE2U (122228119): ubiquitin-conjugating enzyme E2 U [K10584; EC 2.3.2.23]
- UBE2Z (122206059): ubiquitin-conjugating enzyme E2 Z [K10585; EC 2.3.2.23]
- BIRC6 (122216440): baculoviral IAP repeat-containing protein 6 (apollon) [K10586; EC 2.3.2.23]
- UBE3A (122221725): ubiquitin-protein ligase E3 A [K10587; EC 2.3.2.26]
- UBE3B (122203977): ubiquitin-protein ligase E3 B [K10588; EC 2.3.2.26]
- UBE3C (122213061): ubiquitin-protein ligase E3 C [K10589; EC 2.3.2.26]
- TRIP12 (122226742): E3 ubiquitin-protein ligase TRIP12 [K10590; EC 2.3.2.26]
- NEDD4 (122222004): E3 ubiquitin-protein ligase NEDD4 [K10591; EC 2.3.2.26]
- UBR5 (122210631): E3 ubiquitin-protein ligase EDD1 [K10593; EC 2.3.2.26]
- HERC2 (122221737): E3 ubiquitin-protein ligase HERC2 [K10595; EC 2.3.2.26]
- UBE4A (122199143): ubiquitin conjugation factor E4 A [K10596; EC 2.3.2.27]
- UBE4B (122227126): ubiquitin conjugation factor E4 B [K10597; EC 2.3.2.27]
- PPIL2 (122203003): (RefSeq) RING-type E3 ubiquitin-protein ligase PPIL2 [K10598; EC 5.2.1.8]
- PRPF19 (122200011): pre-mRNA-processing factor 19 [K10599; EC 2.3.2.27]
- UBOX5 (122215754): U-box domain-containing protein 5 [K10600; EC 2.3.2.27]
- SYVN1 (122199627): E3 ubiquitin-protein ligase synoviolin [K10601; EC 2.3.2.27]
- NHLRC1 (122218938): E3 ubiquitin-protein ligase NHLRC1 [K10602; EC 2.3.2.27]
- AIRE (122198337): autoimmune regulator [K10603]
- MGRN1 (122210019): E3 ubiquitin-protein ligase MGRN1 [K10604; EC 2.3.2.27]
- BRCA1 (122207223): breast cancer type 1 susceptibility protein [K10605; EC 2.3.2.27]
- FANCL (122216074): E3 ubiquitin-protein ligase FANCL [K10606; EC 2.3.2.27]
- TRIM32 (122204743): tripartite motif-containing protein 32 [K10607; EC 2.3.2.27]
- TRIM37 (122206264): tripartite motif-containing protein 37 [K10608; EC 2.3.2.27]
- 122212836: cullin 4 [K10609]
- CUL4A (122215377): cullin 4 [K10609]
- DDB1 (122200476): DNA damage-binding protein 1 [K10610]
- RNF7 (122198450): RING-box protein 2 [K10611]
- CUL5 (122199183): cullin 5 [K10612]
- CUL7 (122219932): cullin 7 [K10613]
- HERC3 (122218051): E3 ubiquitin-protein ligase HERC3 [K10614; EC 2.3.2.26]
- HERC4 (122202144): E3 ubiquitin-protein ligase HERC4 [K10615; EC 2.3.2.26]
- SAE1 (122207950): ubiquitin-like 1-activating enzyme E1 A [K10684; EC 6.2.1.45]
- UBA2 (122208036): ubiquitin-like 1-activating enzyme E1 B [K10685; EC 6.2.1.45]
- UBA3 (122214553): NEDD8-activating enzyme E1 [K10686; EC 6.2.1.64]
- UBE2W (122211272): ubiquitin-conjugating enzyme E2 W [K10688; EC 2.3.2.23, 2.3.2.25]
- UBA7 (122214355): ubiquitin-activating enzyme E1-like [K10698; EC 6.2.1.45]
- UBA6 (122218185): ubiquitin-activating enzyme E1-like protein 2 [K10699; EC 6.2.1.45]
- ANAPC13 (122229579): anaphase-promoting complex subunit 13 [K12456]
- NEDD4L (122203482): E3 ubiquitin-protein ligase NEDD4-like [K13305; EC 2.3.2.26]
- 122199437: baculoviral IAP repeat-containing protein 2/3 [K16060]
- BIRC2 (122199523): baculoviral IAP repeat-containing protein 2/3 [K16060]
- BIRC7 (122214847): baculoviral IAP repeat-containing protein 7/8 [K16061]
- PIAS2 (122204057): E3 SUMO-protein ligase PIAS2 [K16063; EC 2.3.2.-]
- PIAS3 (122228593): E3 SUMO-protein ligase PIAS3 [K16064; EC 2.3.2.-]
- PIAS4 (122213778): E3 SUMO-protein ligase PIAS4 [K16065; EC 2.3.2.27]
- UBE2E1 (122198830): ubiquitin-conjugating enzyme E2 E [K20217; EC 2.3.2.23]
- UBE2E3 (122226318): ubiquitin-conjugating enzyme E2 E [K20217; EC 2.3.2.23]
- UBE2E2 (122230178): ubiquitin-conjugating enzyme E2 E [K20217; EC 2.3.2.23]
- CBLB (122230051): E3 ubiquitin-protein ligase CBL-B [K22517; EC 2.3.2.27]
- CBLC (122208044): E3 ubiquitin-protein ligase CBL-C [K22518; EC 2.3.2.27]
- ANAPC15 (122199363): anaphase-promoting complex subunit 15 [K25228]
- ANAPC16 (122202782): anaphase-promoting complex subunit 16 [K25229]
